One subsystem of Rhodotorula_sp_JG_1b (RamanLab/Metabolic-Modelling-of-the-ISS-Microbiome), a genome-scale metabolic model of Rhodotorula sp.: 17 reactions and 7 genes.
The model file names no subsystems; reactions are grouped by the subsystem or pathway that their identifiers have in BiGG, VMH, KEGG or MetaCyc, so a group may be only a fragment of its pathway.

1. Taurcholate via ABC system vacuolar
   Taurocholate [cytosol] + ATP [z7] + H2O [z7] → ADP [z7] + H+ [z7] + Phosphate [z7] + Taurocholate [z7]
   Genes: RHOSPDRAFT_15666

2. L lysine transport in via proton antiport vacuolar
   L-Lysine [cytosol] + H+ [z7] → H+ [cytosol] + L-Lysine [z7]
   Genes: RHOSPDRAFT_24104

3. Reduced glutathione via ABC system vacuolar
   GSH [cytosol] + ATP [z7] + H2O [z7] → ADP [z7] + GSH [z7] + H+ [z7] + Phosphate [z7]
   Genes: RHOSPDRAFT_21547

4. L aspartate transport out via proton symport vacuolar
   L-Aspartate [z7] + H+ [z7] → L-Aspartate [cytosol] + H+ [cytosol]
   Genes: RHOSPDRAFT_37161

5. L glutamate transport out via proton symport vacuolar
   L-Glutamate [z7] + H+ [z7] → L-Glutamate [cytosol] + H+ [cytosol]
   Genes: RHOSPDRAFT_37161

6. L cystine transport via proton symport vacuolar
   L-Cystine [z7] + H+ [z7] → L-Cystine [cytosol] + H+ [cytosol]
   Genes: RHOSPDRAFT_31357

7. L histidine transport in via proton antiport vacuolar
   L-Histidine [cytosol] + H+ [z7] → H+ [cytosol] + L-Histidine [z7]
   Genes: RHOSPDRAFT_24104

8. L glutamine transport in via proton antiport vacuolar
   L-Glutamine [cytosol] + H+ [z7] → H+ [cytosol] + L-Glutamine [z7]
   Genes: RHOSPDRAFT_19027

9. L glutamine transport out via proton symport vacuolar
   L-Glutamine [z7] + H+ [z7] → L-Glutamine [cytosol] + H+ [cytosol]
   Genes: RHOSPDRAFT_18832

10. L isoleucine transport in via proton antiport vacuolar
   L-Isoleucine [cytosol] + H+ [z7] → H+ [cytosol] + L-Isoleucine [z7]
   Genes: RHOSPDRAFT_19027

11. L isoleucine transport out via proton symport vacuolar
   H+ [z7] + L-Isoleucine [z7] → H+ [cytosol] + L-Isoleucine [cytosol]
   Genes: RHOSPDRAFT_18832

12. L leucine transport out via proton symport vacuolar
   H+ [z7] + L-Leucine [z7] → H+ [cytosol] + L-Leucine [cytosol]
   Genes: RHOSPDRAFT_18832

13. L leucine transport in via proton antiport vacuolar
   L-Leucine [cytosol] + H+ [z7] → H+ [cytosol] + L-Leucine [z7]
   Genes: RHOSPDRAFT_19027

14. L tyrosine transport out via proton symport vacuolar
   H+ [z7] + L-Tyrosine [z7] → H+ [cytosol] + L-Tyrosine [cytosol]
   Genes: RHOSPDRAFT_18832

15. L tyrosine transport in via proton antiport vacuolar
   L-Tyrosine [cytosol] + H+ [z7] → H+ [cytosol] + L-Tyrosine [z7]
   Genes: RHOSPDRAFT_19027

16. L asparagine transport in via proton antiport vacuolar
   L-Asparagine [cytosol] + H+ [z7] → H+ [cytosol] + L-Asparagine [z7]
   Genes: RHOSPDRAFT_19027

17. L asparagine transport out via proton symport vacuolar
   L-Asparagine [z7] + H+ [z7] → L-Asparagine [cytosol] + H+ [cytosol]
   Genes: RHOSPDRAFT_18832

Genes: RHOSPDRAFT_19027, RHOSPDRAFT_18832, RHOSPDRAFT_15666, RHOSPDRAFT_24104, RHOSPDRAFT_21547, RHOSPDRAFT_37161, RHOSPDRAFT_31357

Subsystem: Transport, Vacuolar